Organism: Homo sapiens
Evidence: text mining, prediction, high-throughput screens or automatic expansion of pathway diagrams; not curated as such by hand

Text-mined or predicted regulation:
1. Transcription factors without a cited paper, each regulates transcription of [this gene product]: CTCF, E2F1, EGR1, FOS, FOXA1, GATA3, HNF4A, PRDM14, STAT1, TAL1, TFAP2C [PAZAR, DoRothEA confidence D]

Target: GGTA1
Identifier: Q4G0N0
Protein name: Inactive N-acetyllactosaminide alpha-1,3-galactosyltransferase